A KEGG organism pathway
Organism: Methanothermus sociabilis JCM 10723 (Prokaryotes > Archaea > Methanobacteriota > Methanobacteriales)
Projected from a reference pathway through KEGG orthologs, so not all of it need apply to this organism.
Only part of this genome's gene assignments is listed here.

Reactions:
  (2S,4S)-4-Hydroxy-2,3,4,5-tetrahydrodipicolinate => 2,3,4,5-Tetrahydrodipicolinate. 2,3,4,5-Tetrahydrodipicolinate + NAD+ + H2O <=> (2S,4S)-4-Hydroxy-2,3,4,5-tetrahydrodipicolinate + NADH + H+ (R04198, EC 1.17.1.8). Catalysed by 4-hydroxy-tetrahydrodipicolinate reductase: dapB (JCM10723_03770).
  (2S,4S)-4-Hydroxy-2,3,4,5-tetrahydrodipicolinate => 2,3,4,5-Tetrahydrodipicolinate. 2,3,4,5-Tetrahydrodipicolinate + NADP+ + H2O <=> (2S,4S)-4-Hydroxy-2,3,4,5-tetrahydrodipicolinate + NADPH + H+ (R04199, EC 1.17.1.8). Catalysed by 4-hydroxy-tetrahydrodipicolinate reductase: dapB.

Name of this pathway: Monobactam biosynthesis - Methanothermus sociabilis JCM 10723
KEGG pathway msoc00261
Class: Metabolism > Biosynthesis of other secondary metabolites

Monobactams are beta-lactam antibiotics containing a monocyclic beta-lactam nucleus, which is structurally different from penicillin and cephalosporin core structures with another fused ring. This diagram shows biosynthesis of nocardicin A, a naturally occurring monobactam, via the pentapeptide formed by condensation of L-4-hydroxyphenylglycine (L-pHPG), L-arginine and L-serine. Other naturally occurring monobactams are also shown but the biosynthetic pathway is not yet fully characterized. Sulfazecin and other 3-aminomonobactamic acid derivatives are derived from serine or threonine, and tabtoxinine-beta-lactam is a phytotoxin. Aztreonam, a synthetic monobactam originally isolated as SQ 26,180 from Chromobacterium violaceum, is the first clinically used monobactam.
